Pathway: Fatty acid biosynthesis - Gordonia pseudamarae
KEGG pathway gpd00061
Organism: Gordonia pseudamarae (Prokaryotes > Bacteria > Actinomycetota > Gordonia)
The steps and any description are KEGG's general ones. This genome's genes are matched to them by orthology.
Class: Metabolism > Lipid metabolism

Fatty acid biosynthesis, elongation (module M00083, complete in this genome)
Step 1: Acetyl-[acyl-carrier protein] + Malonyl-[acyl-carrier protein] => Acetoacetyl-[acp]. Acetyl-[acyl-carrier protein] + Malonyl-[acyl-carrier protein] <=> Acetoacetyl-[acp] + CO2 + Acyl-carrier protein (R04355, EC 2.3.1.-). Catalysed by fatty acid synthase, bacteria type: GII33_08370.
Step 2: Acetoacetyl-[acp] <=> (3R)-3-Hydroxybutanoyl-[acyl-carrier protein]. (3R)-3-Hydroxybutanoyl-[acyl-carrier protein] + NADP+ <=> Acetoacetyl-[acp] + NADPH + H+ (R04533, EC 1.1.1.100, 2.3.1.-). Catalysed by 3-oxoacyl-[acyl-carrier protein] reductase: fabG (GII33_02805), GII33_06220, fabG (GII33_15130), GII33_17720, GII33_19370, GII33_20325; fatty acid synthase, bacteria type: GII33_08370.
Step 3: (3R)-3-Hydroxybutanoyl-[acyl-carrier protein] <=> But-2-enoyl-[acyl-carrier protein]. (3R)-3-Hydroxybutanoyl-[acyl-carrier protein] <=> But-2-enoyl-[acyl-carrier protein] + H2O (R04428, EC 2.3.1.-). Catalysed by fatty acid synthase, bacteria type: GII33_08370.
Step 4: But-2-enoyl-[acyl-carrier protein] <=> Butyryl-[acp]. Butyryl-[acp] + NAD+ <=> But-2-enoyl-[acyl-carrier protein] + NADH + H+ (R04429, EC 2.3.1.-). Catalysed by fatty acid synthase, bacteria type: GII33_08370.
Step 5: Butyryl-[acp] + Malonyl-[acyl-carrier protein] => 3-Oxohexanoyl-[acp]. Butyryl-[acp] + Malonyl-[acyl-carrier protein] <=> 3-Oxohexanoyl-[acp] + CO2 + Acyl-carrier protein (R04952, EC 2.3.1.-). Catalysed by fatty acid synthase, bacteria type: GII33_08370.
Step 6: 3-Oxohexanoyl-[acp] <=> (3R)-3-Hydroxyhexanoyl-[acyl-carrier protein]. (3R)-3-Hydroxyhexanoyl-[acyl-carrier protein] + NADP+ <=> 3-Oxohexanoyl-[acp] + NADPH + H+ (R04953, EC 1.1.1.100, 2.3.1.-). Catalysed by 3-oxoacyl-[acyl-carrier protein] reductase: fabG, GII33_06220, GII33_17720, GII33_19370, GII33_20325; fatty acid synthase, bacteria type: GII33_08370.
Step 7: (3R)-3-Hydroxyhexanoyl-[acyl-carrier protein] <=> trans-Hex-2-enoyl-[acp]. (3R)-3-Hydroxyhexanoyl-[acyl-carrier protein] <=> trans-Hex-2-enoyl-[acp] + H2O (R04954, EC 2.3.1.-). Catalysed by fatty acid synthase, bacteria type: GII33_08370.
Step 8: trans-Hex-2-enoyl-[acp] <=> Hexanoyl-[acp]. Hexanoyl-[acp] + NAD+ <=> trans-Hex-2-enoyl-[acp] + NADH + H+ (R04955, EC 2.3.1.-). Catalysed by fatty acid synthase, bacteria type: GII33_08370.
Step 9: Hexanoyl-[acp] + Malonyl-[acyl-carrier protein] => 3-Oxooctanoyl-[acp]. Hexanoyl-[acp] + Malonyl-[acyl-carrier protein] <=> 3-Oxooctanoyl-[acp] + CO2 + Acyl-carrier protein (R04957, EC 2.3.1.-). Catalysed by fatty acid synthase, bacteria type: GII33_08370.
Step 10: 3-Oxooctanoyl-[acp] <=> (3R)-3-Hydroxyoctanoyl-[acyl-carrier protein]. (3R)-3-Hydroxyoctanoyl-[acyl-carrier protein] + NADP+ <=> 3-Oxooctanoyl-[acp] + NADPH + H+ (R04536, EC 1.1.1.100, 2.3.1.-). Catalysed by 3-oxoacyl-[acyl-carrier protein] reductase: fabG, GII33_06220, GII33_17720, GII33_19370, GII33_20325; fatty acid synthase, bacteria type: GII33_08370.
Step 11: (3R)-3-Hydroxyoctanoyl-[acyl-carrier protein] <=> trans-Oct-2-enoyl-[acp]. (3R)-3-Hydroxyoctanoyl-[acyl-carrier protein] <=> trans-Oct-2-enoyl-[acp] + H2O (R04537, EC 2.3.1.-). Catalysed by fatty acid synthase, bacteria type: GII33_08370.
Step 12: trans-Oct-2-enoyl-[acp] <=> Octanoyl-[acp]. Octanoyl-[acp] + NAD+ <=> trans-Oct-2-enoyl-[acp] + NADH + H+ (R04958, EC 2.3.1.-). Catalysed by fatty acid synthase, bacteria type: GII33_08370.
Step 13: Octanoyl-[acp] + Malonyl-[acyl-carrier protein] => 3-Oxodecanoyl-[acp]. Octanoyl-[acp] + Malonyl-[acyl-carrier protein] <=> 3-Oxodecanoyl-[acp] + CO2 + Acyl-carrier protein (R04960, EC 2.3.1.-). Catalysed by fatty acid synthase, bacteria type: GII33_08370.
Step 14: 3-Oxodecanoyl-[acp] <=> (3R)-3-Hydroxydecanoyl-[acyl-carrier protein]. (3R)-3-Hydroxydecanoyl-[acyl-carrier protein] + NADP+ <=> 3-Oxodecanoyl-[acp] + NADPH (R04534, EC 1.1.1.100, 2.3.1.-). Catalysed by 3-oxoacyl-[acyl-carrier protein] reductase: fabG, GII33_06220, GII33_17720, GII33_19370, GII33_20325; fatty acid synthase, bacteria type: GII33_08370.
Step 15: (3R)-3-Hydroxydecanoyl-[acyl-carrier protein] <=> trans-Dec-2-enoyl-[acp]. (3R)-3-Hydroxydecanoyl-[acyl-carrier protein] <=> trans-Dec-2-enoyl-[acp] + H2O (R04535, EC 2.3.1.-). Catalysed by fatty acid synthase, bacteria type: GII33_08370.
Step 16: trans-Dec-2-enoyl-[acp] <=> Decanoyl-[acp]. Decanoyl-[acp] + NAD+ <=> trans-Dec-2-enoyl-[acp] + NADH + H+ (R04961, EC 2.3.1.-). Catalysed by fatty acid synthase, bacteria type: GII33_08370.
Step 17: Decanoyl-[acp] + Malonyl-[acyl-carrier protein] => 3-Oxododecanoyl-[acp]. Decanoyl-[acp] + Malonyl-[acyl-carrier protein] <=> 3-Oxododecanoyl-[acp] + CO2 + Acyl-carrier protein (R04963, EC 2.3.1.-). Catalysed by fatty acid synthase, bacteria type: GII33_08370.
Step 18: 3-Oxododecanoyl-[acp] <=> (3R)-3-Hydroxydodecanoyl-[acyl-carrier protein]. (3R)-3-Hydroxydodecanoyl-[acyl-carrier protein] + NADP+ <=> 3-Oxododecanoyl-[acp] + NADPH + H+ (R04964, EC 1.1.1.100, 2.3.1.-). Catalysed by 3-oxoacyl-[acyl-carrier protein] reductase: fabG, GII33_06220, GII33_17720, GII33_19370, GII33_20325; fatty acid synthase, bacteria type: GII33_08370.
Step 19: (3R)-3-Hydroxydodecanoyl-[acyl-carrier protein] <=> trans-Dodec-2-enoyl-[acp]. (3R)-3-Hydroxydodecanoyl-[acyl-carrier protein] <=> trans-Dodec-2-enoyl-[acp] + H2O (R04965, EC 2.3.1.-). Catalysed by fatty acid synthase, bacteria type: GII33_08370.
Step 20: trans-Dodec-2-enoyl-[acp] <=> Dodecanoyl-[acyl-carrier protein]. Dodecanoyl-[acyl-carrier protein] + NAD+ <=> trans-Dodec-2-enoyl-[acp] + NADH + H+ (R04724, EC 2.3.1.-). Catalysed by fatty acid synthase, bacteria type: GII33_08370.
Step 21: Dodecanoyl-[acyl-carrier protein] + Malonyl-[acyl-carrier protein] => 3-Oxotetradecanoyl-[acp]. Dodecanoyl-[acyl-carrier protein] + Malonyl-[acyl-carrier protein] <=> 3-Oxotetradecanoyl-[acp] + CO2 + Acyl-carrier protein (R04726, EC 2.3.1.-). Catalysed by fatty acid synthase, bacteria type: GII33_08370.
Step 22: 3-Oxotetradecanoyl-[acp] <=> (3R)-3-Hydroxytetradecanoyl-[acyl-carrier protein]. (3R)-3-Hydroxytetradecanoyl-[acyl-carrier protein] + NADP+ <=> 3-Oxotetradecanoyl-[acp] + NADPH + H+ (R04566, EC 1.1.1.100, 2.3.1.-). Catalysed by 3-oxoacyl-[acyl-carrier protein] reductase: fabG, GII33_06220, GII33_17720, GII33_19370, GII33_20325; fatty acid synthase, bacteria type: GII33_08370.
Step 23: (3R)-3-Hydroxytetradecanoyl-[acyl-carrier protein] <=> trans-Tetradec-2-enoyl-[acp]. (3R)-3-Hydroxytetradecanoyl-[acyl-carrier protein] <=> trans-Tetradec-2-enoyl-[acp] + H2O (R04568, EC 2.3.1.-). Catalysed by fatty acid synthase, bacteria type: GII33_08370.
Step 24: trans-Tetradec-2-enoyl-[acp] <=> Tetradecanoyl-[acp]. Tetradecanoyl-[acp] + NAD+ <=> trans-Tetradec-2-enoyl-[acp] + NADH + H+ (R04966, EC 2.3.1.-). Catalysed by fatty acid synthase, bacteria type: GII33_08370.
Step 25: Tetradecanoyl-[acp] + Malonyl-[acyl-carrier protein] => 3-Oxohexadecanoyl-[acp]. Tetradecanoyl-[acp] + Malonyl-[acyl-carrier protein] <=> 3-Oxohexadecanoyl-[acp] + CO2 + Acyl-carrier protein (R04968, EC 2.3.1.-). Catalysed by fatty acid synthase, bacteria type: GII33_08370.
Step 26: 3-Oxohexadecanoyl-[acp] <=> (3R)-3-Hydroxypalmitoyl-[acyl-carrier protein]. (3R)-3-Hydroxypalmitoyl-[acyl-carrier protein] + NADP+ <=> 3-Oxohexadecanoyl-[acp] + NADPH + H+ (R04543, EC 1.1.1.100, 2.3.1.-). Catalysed by 3-oxoacyl-[acyl-carrier protein] reductase: fabG, GII33_06220, GII33_17720, GII33_19370, GII33_20325; fatty acid synthase, bacteria type: GII33_08370.
Step 27: (3R)-3-Hydroxypalmitoyl-[acyl-carrier protein] <=> trans-Hexadec-2-enoyl-[acp]. (3R)-3-Hydroxypalmitoyl-[acyl-carrier protein] <=> trans-Hexadec-2-enoyl-[acp] + H2O (R04544, EC 2.3.1.-). Catalysed by fatty acid synthase, bacteria type: GII33_08370.
Step 28: trans-Hexadec-2-enoyl-[acp] <=> Hexadecanoyl-[acp]. Hexadecanoyl-[acp] + NAD+ <=> trans-Hexadec-2-enoyl-[acp] + NADH + H+ (R04969, EC 2.3.1.-). Catalysed by fatty acid synthase, bacteria type: GII33_08370.

Fatty acid biosynthesis, initiation (module M00082, complete in this genome)
Step 1: Acetyl-CoA <=> Malonyl-CoA. ATP + Acetyl-CoA + HCO3- <=> ADP + Orthophosphate + Malonyl-CoA (R00742, EC 6.4.1.2). Catalysed by acetyl-CoA carboxylase biotin carboxyl carrier protein: GII33_16670; acetyl-CoA/propionyl-CoA/long-chain acyl-CoA carboxylase, biotin carboxylase, biotin carboxyl carrier protein: GII33_07575; acetyl-CoA/propionyl-CoA carboxylase carboxyl transferase subunit: GII33_14050.
Step 2: Malonyl-CoA => Malonyl-[acyl-carrier protein]. Malonyl-CoA + Acyl-carrier protein <=> CoA + Malonyl-[acyl-carrier protein] (R01626, EC 2.3.1.39, 2.3.1.-). Catalysed by [acyl-carrier-protein] S-malonyltransferase: GII33_14035; fatty acid synthase, bacteria type: GII33_08370.
Step 3: From the substrate of step 1: Acetyl-CoA => Acetyl-[acyl-carrier protein]. Acetyl-CoA + Acyl-carrier protein <=> CoA + Acetyl-[acyl-carrier protein] (R01624, EC 2.3.1.-). Catalysed by fatty acid synthase, bacteria type: GII33_08370.
Step 4: Acetyl-[acyl-carrier protein] + Malonyl-[acyl-carrier protein] => Acetoacetyl-[acp]. Reaction R04355 (GII33_08370), as in step 1 of module M00083.
* Alternative to steps 3-4: Acetyl-CoA + Malonyl-[acyl-carrier protein] => Acetoacetyl-[acp]. Acetyl-CoA + Malonyl-[acyl-carrier protein] <=> Acetoacetyl-[acp] + CoA + CO2 (R10707, EC 2.3.1.180). Catalysed by 3-oxoacyl-[acyl-carrier-protein] synthase III: GII33_12710.

Further reactions
* Hexadecanoic acid => Palmitoyl-CoA. ATP + Hexadecanoic acid + CoA <=> AMP + Palmitoyl-CoA + Diphosphate (R01280, EC 6.2.1.3). Catalysed by long-chain-fatty-acid---CoA ligase: GII33_08350, GII33_09715, GII33_09730, GII33_13530, GII33_15110, GII33_23145.
* 3-Oxoacyl-[acyl-carrier protein] <=> (3R)-3-Hydroxyacyl-[acyl-carrier protein]. (3R)-3-Hydroxyacyl-[acyl-carrier protein] + NADP+ <=> 3-Oxoacyl-[acyl-carrier protein] + NADPH + H+ (R02767, EC 1.1.1.100). Catalysed by 3-oxoacyl-[acyl-carrier protein] reductase: fabG, GII33_06220, GII33_17720, GII33_19370, GII33_20325.
* Hexadecanoyl-[acp] + Malonyl-[acyl-carrier protein] => 3-Oxostearoyl-[acp]. Hexadecanoyl-[acp] + Malonyl-[acyl-carrier protein] <=> 3-Oxostearoyl-[acp] + Acyl-carrier protein + CO2 (R07762, EC 2.3.1.-). Catalysed by fatty acid synthase, bacteria type: GII33_08370.
* 3-Oxostearoyl-[acp] <=> (3R)-3-Hydroxyoctadecanoyl-[acyl-carrier protein]. 3-Oxostearoyl-[acp] + NADPH + H+ <=> (3R)-3-Hydroxyoctadecanoyl-[acyl-carrier protein] + NADP+ (R07763, EC 1.1.1.100, 2.3.1.-). Catalysed by 3-oxoacyl-[acyl-carrier protein] reductase: fabG, GII33_06220, GII33_17720, GII33_19370, GII33_20325; fatty acid synthase, bacteria type: GII33_08370.
* (3R)-3-Hydroxyoctadecanoyl-[acyl-carrier protein] <=> (2E)-Octadecenoyl-[acp]. (3R)-3-Hydroxyoctadecanoyl-[acyl-carrier protein] <=> (2E)-Octadecenoyl-[acp] + H2O (R07764, EC 2.3.1.-). Catalysed by fatty acid synthase, bacteria type: GII33_08370.
* (2E)-Octadecenoyl-[acp] <=> Octadecanoyl-[acyl-carrier protein]. (2E)-Octadecenoyl-[acp] + NADH + H+ <=> Octadecanoyl-[acyl-carrier protein] + NAD+ (R07765, EC 2.3.1.-). Catalysed by fatty acid synthase, bacteria type: GII33_08370.
* Octadecanoyl-[acyl-carrier protein] => Oleoyl-[acyl-carrier protein]. Octadecanoyl-[acyl-carrier protein] + 2 Reduced ferredoxin + Oxygen + 2 H+ <=> Oleoyl-[acyl-carrier protein] + 2 Oxidized ferredoxin + 2 H2O (R03370, EC 1.14.19.2). Catalysed by acyl-[acyl-carrier protein] desaturase: GII33_04885, GII33_06600, GII33_09470.
* Hexadecanoyl-[acp] => Hexadecenoyl-[acyl-carrier protein]. Hexadecanoyl-[acp] + 2 Reduced ferredoxin + Oxygen + 2 H+ <=> Hexadecenoyl-[acyl-carrier protein] + 2 Oxidized ferredoxin + 2 H2O (R08161, EC 1.14.19.2). Catalysed by acyl-[acyl-carrier protein] desaturase: GII33_04885, GII33_06600, GII33_09470.
* Hexadecanoyl-[acp] => Palmitoyl-CoA. Hexadecanoyl-[acp] + CoA <=> Palmitoyl-CoA + Acyl-carrier protein (R10700, EC 2.3.1.-). Catalysed by fatty acid synthase, bacteria type: GII33_08370.
* Long-chain fatty acid => Long-chain acyl-CoA. ATP + Long-chain fatty acid + CoA <=> AMP + Diphosphate + Long-chain acyl-CoA (R00390, EC 6.2.1.3). Catalysed by long-chain-fatty-acid---CoA ligase: GII33_08350, GII33_09715, GII33_09730, GII33_13530, GII33_15110, GII33_23145.
* Malonyl-CoA + Acetyl-CoA => Long-chain acyl-CoA. Acetyl-CoA + n Malonyl-CoA + n NADPH + n NADH + 2n H+ <=> Long-chain acyl-CoA + n CoA + n CO2 + n NADP+ + n NAD+ + n H2O (R12328, EC 2.3.1.-). Catalysed by fatty acid synthase, bacteria type: GII33_08370.

Other genes on the map
* GII33_14040: acyl carrier protein [K02078]

Modules complete in this genome
* beta-Oxidation, acyl-CoA synthesis (M00086)
* Fatty acid biosynthesis, initiation (M00082)
* Fatty acid biosynthesis, elongation (M00083)
